Organism: Lysobacter arseniciresistens ZS79. Proteins placed by automatic annotation (unreviewed entries).

Other members. Genes: N799_10375 (A0A0A0F243), N799_10380 (A0A0A0F783)

Pathway: poly-(R)-3-hydroxybutanoate biosynthesis (biopolymer metabolism) in Lysobacter arseniciresistens ZS79.
